A KEGG organism pathway
Organism: Haliaeetus albicilla (white-tailed eagle) (Eukaryotes > Animals > Birds > Accipitriformes)
Genes are placed on KEGG's reference pathway by orthology. The organism may not use every step.

Reaction sequence 1:
Step 1: L-Glutamate => 4-Aminobutanoate. L-Glutamate <=> 4-Aminobutanoate + CO2 (R00261, EC 4.1.1.15). Catalysed by glutamate decarboxylase: GAD2 (104325007), GAD1 (104318925).
Step 2: 4-Aminobutanoate <=> Succinate semialdehyde. 4-Aminobutanoate + 2-Oxoglutarate <=> Succinate semialdehyde + L-Glutamate (R01648, EC 2.6.1.19). Catalysed by 4-aminobutyrate aminotransferase / (S)-3-amino-2-methylpropionate transaminase: ABAT (104311245).
Step 3: Succinate semialdehyde => Succinate. Succinate semialdehyde + NAD+ + H2O <=> Succinate + NADH + H+ (R00713, EC 1.2.1.24). Catalysed by succinate-semialdehyde dehydrogenase: ALDH5A1 (104318702).

Reaction sequence 2 (genes listed for only part of it):
Step 1: Acetyl-CoA <=> Acetoacetyl-CoA. 2 Acetyl-CoA <=> CoA + Acetoacetyl-CoA (R00238, EC 2.3.1.9). Catalysed by acetyl-CoA C-acetyltransferase: ACAT2 (104311399), ACAT1 (104318802).
Step 2: Acetoacetyl-CoA + Acetyl-CoA => (S)-3-Hydroxy-3-methylglutaryl-CoA. (S)-3-Hydroxy-3-methylglutaryl-CoA + CoA <=> Acetyl-CoA + H2O + Acetoacetyl-CoA (R01978, EC 2.3.3.10). Catalysed by hydroxymethylglutaryl-CoA synthase: HMGCS1 (104325515).
Step 3: (S)-3-Hydroxy-3-methylglutaryl-CoA => Acetoacetate + Acetyl-CoA. (S)-3-Hydroxy-3-methylglutaryl-CoA <=> Acetyl-CoA + Acetoacetate (R01360, EC 4.1.3.4). Catalysed by hydroxymethylglutaryl-CoA lyase: HMGCLL1 (104314847), HMGCL (104315367).
Step 4: Acetoacetate <=> (R)-3-Hydroxybutanoate. (R)-3-Hydroxybutanoate + NAD+ <=> Acetoacetate + NADH + H+ (R01361, EC 1.1.1.30). Catalysed by 3-hydroxybutyrate dehydrogenase: BDH1 (104313204), 104318337.
Step 5: From the product of step 3: Acetoacetate => Acetone. Reaction R01366. No gene is listed for this step.

Further reactions:
- Acetoacetate <=> Acetoacetyl-CoA. Succinyl-CoA + Acetoacetate <=> Succinate + Acetoacetyl-CoA (R00410, EC 2.8.3.5). Catalysed by 3-oxoacid CoA-transferase: OXCT1 (104318973).
- Acetoacetate => Acetoacetyl-CoA. ATP + Acetoacetate + CoA <=> AMP + Diphosphate + Acetoacetyl-CoA (R01357, EC 6.2.1.16). Catalysed by acetoacetyl-CoA synthetase: AACS (104324113).
- Butanoyl-CoA => Crotonoyl-CoA. Butanoyl-CoA + FAD <=> FADH2 + Crotonoyl-CoA (R01175, EC 1.3.8.1). Catalysed by butyryl-CoA dehydrogenase: ACADS (104325699).
- Butanoic acid => Butanoyl-CoA. ATP + Butanoic acid + CoA <=> AMP + Diphosphate + Butanoyl-CoA (R01176, EC 6.2.1.2). Catalysed by medium-chain acyl-CoA synthetase: 104316401, ACSM3 (104311824).
- Crotonoyl-CoA <=> (S)-3-Hydroxybutanoyl-CoA. (S)-3-Hydroxybutanoyl-CoA <=> Crotonoyl-CoA + H2O (R03026, EC 4.2.1.17). Catalysed by enoyl-CoA hydratase / 3-hydroxyacyl-CoA dehydrogenase / 3,2-trans-enoyl-CoA isomerase: EHHADH (104317864); enoyl-CoA hydratase / long-chain 3-hydroxyacyl-CoA dehydrogenase: HADHA (104318448).
- (S)-3-Hydroxybutanoyl-CoA <=> Acetoacetyl-CoA. (S)-3-Hydroxybutanoyl-CoA + NAD+ <=> Acetoacetyl-CoA + NADH + H+ (R01975, EC 1.1.1.35). Catalysed by 3-hydroxyacyl-CoA dehydrogenase: HADH (104311456); enoyl-CoA hydratase / 3-hydroxyacyl-CoA dehydrogenase / 3,2-trans-enoyl-CoA isomerase: EHHADH.
- 2-Oxoglutarate => 2-Hydroxyglutarate. 2-Hydroxyglutarate + FAD <=> 2-Oxoglutarate + FADH2 (R03534, EC 1.1.99.2). Catalysed by 2-hydroxyglutarate dehydrogenase: L2HGDH (104310389).

The pathway described above: Butanoate metabolism - Haliaeetus albicilla (white-tailed eagle)
KEGG pathway hald00650
Class: Metabolism > Carbohydrate metabolism

Modules complete in this genome:
- GABA (gamma-Aminobutyrate) shunt (M00027)
